Clusters of the STRING functional association network
Organism: Physcomitrium patens
Each line gives the genes, then the name.

PHYPA_025640, PHYPA_020444, PHYPA_012293, PHYPA_007783, PHYPA_002017, PHYPA_001651 -> Integrator complex, and snRNA processing
PHYPA_030797, PHYPA_020294, PHYPA_018128, PHYPA_005276, PHYPA_027269, PHYPA_029392 -> Mixed, incl. NusB family, and rRNA (uridine-2-O-)-methyltransferase activity
PHYPA_028465, PHYPA_028949, PHYPA_026518, PHYPA_027061, PHYPA_025853, PHYPA_025043, PHYPA_022887, PHYPA_023316, PHYPA_012594, PHYPA_013073, PHYPA_005692, PHYPA_004228, PHYPA_004534, PHYPA_005217, PHYPA_005506, PHYPA_002755, hak2, PHYPA_002228, PHYPA_003354, PHYPA_001733, PHYPA_018830, PHYPA_011018, PHYPA_013315 -> Potassium transporter, and FAE1/Type III polyketide synthase-like protein
PHYPA_028465, PHYPA_026518, PHYPA_027061, PHYPA_025853, PHYPA_025043, PHYPA_023316, PHYPA_013073, PHYPA_005692, PHYPA_004228, PHYPA_005217, PHYPA_005506, PHYPA_002755, hak2, PHYPA_002228, PHYPA_003354, PHYPA_001733, PHYPA_018830, PHYPA_013315 -> FAE1/Type III polyketide synthase-like protein, and Potassium transporter
PHYPA_027061, PHYPA_025853, PHYPA_025043, PHYPA_023316, PHYPA_013073, PHYPA_004228, PHYPA_002755, PHYPA_002228, PHYPA_003354, PHYPA_001733, PHYPA_018830, PHYPA_013315 -> FAE1/Type III polyketide synthase-like protein, and Potassium transporter
PHYPA_023316, PHYPA_013073, PHYPA_004228, PHYPA_003354, PHYPA_001733, PHYPA_018830 -> FAE1/Type III polyketide synthase-like protein, and WAX2 C-terminal domain
PHYPA_030808, PHYPA_023540, PHYPA_024375, PHYPA_023273, PHYPA_021429, PHYPA_017921, PHYPA_015966, PHYPA_014662, PHYPA_013428, PHYPA_012075, PHYPA_011364, PHYPA_009551, PHYPA_020497, PHYPA_020496, PHYPA_002622, PHYPA_017801, PHYPA_016788, PHYPA_009963, ELO1, PSE1 -> Very long-chain fatty acid biosynthetic process, and WAX2 C-terminal domain
PHYPA_030808, PHYPA_023540, PHYPA_024375, PHYPA_021429, PHYPA_017921, PHYPA_015966, PHYPA_014662, PHYPA_013428, PHYPA_020497, PHYPA_020496, PHYPA_002622, PHYPA_017801, PHYPA_016788, ELO1, PSE1 -> Very long-chain fatty acid biosynthetic process, and Acyl-[acyl-carrier-protein] hydrolase activity
PHYPA_030808, PHYPA_023540, PHYPA_015966, PHYPA_020497, PHYPA_020496, PHYPA_002622, PHYPA_017801, PHYPA_016788, ELO1, PSE1 -> Very long-chain fatty acid biosynthetic process
PHYPA_020497, PHYPA_020496, PHYPA_002622, PHYPA_017801, PHYPA_016788 -> 3-hydroxyacyl-CoA dehydratase activity, and Fatty acid elongase complex
PHYPA_028354, PHYPA_025562, PHYPA_017704, PHYPA_016006, PHYPA_000130, PHYPA_015564, PHYPA_002926 -> Mixed, incl. GTP-binding protein, orthogonal bundle domain superfamily, and NOG, C-terminal
PHYPA_021635, PHYPA_018362, PHYPA_015955, PHYPA_004551, PHYPA_001510 -> Gamma-glutamyl-peptidase activity, and TBC/RABGAPs
PHYPA_030878, PHYPA_030549, PHYPA_029674, PHYPA_029796, PHYPA_028510, PHYPA_028061, PHYPA_027293, PHYPA_026354, PHYPA_025373, PHYPA_022766, PHYPA_020120, PHYPA_016836, PHYPA_016547, PHYPA_013249, PHYPA_013973, PHYPA_014107, PHYPA_014184, PHYPA_012263, PHYPA_011027, PHYPA_010446, PHYPA_007113, PHYPA_005638, PHYPA_005950, PHYPA_006234, PHYPA_006387, PHYPA_003980, PHYPA_003688, PHYPA_000183, PHYPA_017772, PHYPA_000433, PHYPA_006924, PHYPA_006213 -> Mixed, incl. Glycosyl transferase, family 48, and Annexin
PHYPA_030549, PHYPA_029674, PHYPA_028510, PHYPA_028061, PHYPA_025373, PHYPA_020120, PHYPA_013973, PHYPA_014107, PHYPA_014184, PHYPA_012263, PHYPA_005638, PHYPA_006234, PHYPA_006387, PHYPA_003980, PHYPA_017772, PHYPA_000433, PHYPA_006924, PHYPA_006213 -> Glycosyl transferase, family 48, and Annexin
PHYPA_028510, PHYPA_028061, PHYPA_020120, PHYPA_013973, PHYPA_014107, PHYPA_012263, PHYPA_006234, PHYPA_006387, PHYPA_003980, PHYPA_017772, PHYPA_000433, PHYPA_006924 -> Glycosyl transferase, family 48, and Annexin
PHYPA_028510, PHYPA_028061, PHYPA_020120, PHYPA_012263, PHYPA_003980, PHYPA_006924 -> Glycosyl transferase, family 48, and Annexin
PHYPA_030878, PHYPA_029796, PHYPA_027293, PHYPA_026354, PHYPA_022766, PHYPA_016836, PHYPA_016547, PHYPA_010446, PHYPA_007113, PHYPA_005950, PHYPA_003688 -> SPXM, SPX domain, and Protein ENHANCED DISEASE RESISTANCE 2-like
PHYPA_030878, PHYPA_029796, PHYPA_026354, PHYPA_022766, PHYPA_007113 -> START domain, and Development/cell death domain
PHYPA_025015, PHYPA_021933, PHYPA_013040, PHYPA_000988, PHYPA_001647 -> Inorganic H+ pyrophosphatase, and CORVET complex
PHYPA_031196, PHYPA_029639, PHYPA_029684, PHYPA_028959, PHYPA_028971, PHYPA_028335, PHYPA_026090, PHYPA_026170, PHYPA_025013, PHYPA_025293, PHYPA_024376, PHYPA_023250, PHYPA_021661, PHYPA_022155, PHYPA_022158, PHYPA_022478, PHYPA_021222, PHYPA_021380, PHYPA_019581, PHYPA_019682, PHYPA_018409, PHYPA_018687, PHYPA_018881, PHYPA_018937, PHYPA_018982, PHYPA_019048, PHYPA_014518, PHYPA_011639, PHYPA_010646, PHYPA_008796, PHYPA_009407, PHYPA_009553, PHYPA_007713, PHYPA_006798, PHYPA_004939, PHYPA_002305, PHYPA_000094, PHYPA_000186, PHYPA_001619, PHYPA_001897, PHYPA_023165, PHYPA_023004, PHYPA_017734, PHYPA_028362, PHYPA_017151, PHYPA_013558, PHYPA_027192, PHYPA_018222, PHYPA_007892, PHYPA_016875, PHYPA_027011, PHYPA_015533, PHYPA_025598, PHYPA_004679, PHYPA_019978, PHYPA_020363, PHYPA_011848, PHYPA_023796, PHYPA_004592, MFT2 -> Mixed, incl. Peptidase C1A, and ADP/ATP carrier protein, eukaryotic type
PHYPA_031196, PHYPA_029639, PHYPA_029684, PHYPA_028335, PHYPA_026090, PHYPA_025293, PHYPA_024376, PHYPA_023250, PHYPA_021661, PHYPA_022155, PHYPA_022158, PHYPA_021222, PHYPA_021380, PHYPA_018687, PHYPA_018881, PHYPA_018937, PHYPA_019048, PHYPA_014518, PHYPA_010646, PHYPA_009407, PHYPA_009553, PHYPA_006798, PHYPA_004939, PHYPA_000094, PHYPA_000186, PHYPA_001897, PHYPA_023165, PHYPA_023004, PHYPA_017734, PHYPA_028362, PHYPA_017151, PHYPA_027192, PHYPA_016875, PHYPA_027011, PHYPA_015533, PHYPA_025598, PHYPA_004679, PHYPA_019978, PHYPA_020363, PHYPA_011848, PHYPA_023796, MFT2 -> Mixed, incl. ADP/ATP carrier protein, eukaryotic type, and Papain-like cysteine endopeptidase
PHYPA_031196, PHYPA_028335, PHYPA_026090, PHYPA_025293, PHYPA_024376, PHYPA_021661, PHYPA_022155, PHYPA_022158, PHYPA_021222, PHYPA_021380, PHYPA_018687, PHYPA_018881, PHYPA_018937, PHYPA_019048, PHYPA_014518, PHYPA_010646, PHYPA_009407, PHYPA_009553, PHYPA_006798, PHYPA_004939, PHYPA_000094, PHYPA_000186, PHYPA_001897, PHYPA_023165, PHYPA_023004, PHYPA_017734, PHYPA_028362, PHYPA_017151, PHYPA_027192, PHYPA_016875, PHYPA_027011, PHYPA_015533, PHYPA_004679, PHYPA_020363, PHYPA_011848, PHYPA_023796, MFT2 -> Mixed, incl. ADP/ATP carrier protein, eukaryotic type, and Papain-like cysteine endopeptidase
PHYPA_031196, PHYPA_028335, PHYPA_026090, PHYPA_025293, PHYPA_024376, PHYPA_021661, PHYPA_022155, PHYPA_022158, PHYPA_021222, PHYPA_018687, PHYPA_018881, PHYPA_018937, PHYPA_019048, PHYPA_010646, PHYPA_009553, PHYPA_006798, PHYPA_004939, PHYPA_000094, PHYPA_001897, PHYPA_023165, PHYPA_023004, PHYPA_017734, PHYPA_028362, PHYPA_017151, PHYPA_027192, PHYPA_027011, PHYPA_015533, PHYPA_004679, PHYPA_020363, PHYPA_011848, PHYPA_023796, MFT2 -> Mixed, incl. ADP/ATP carrier protein, eukaryotic type, and Papain-like cysteine endopeptidase
PHYPA_028335, PHYPA_026090, PHYPA_025293, PHYPA_024376, PHYPA_021661, PHYPA_022155, PHYPA_022158, PHYPA_018687, PHYPA_018881, PHYPA_018937, PHYPA_019048, PHYPA_009553, PHYPA_006798, PHYPA_004939, PHYPA_000094, PHYPA_023165, PHYPA_023004, PHYPA_017734, PHYPA_028362, PHYPA_017151, PHYPA_027011, PHYPA_015533, PHYPA_004679, PHYPA_020363, PHYPA_011848, PHYPA_023796, MFT2 -> Mixed, incl. ADP/ATP carrier protein, eukaryotic type, and Papain-like cysteine endopeptidase
PHYPA_028335, PHYPA_026090, PHYPA_025293, PHYPA_024376, PHYPA_021661, PHYPA_022155, PHYPA_018881, PHYPA_019048, PHYPA_009553, PHYPA_004939, PHYPA_000094, PHYPA_023165, PHYPA_023004, PHYPA_028362, PHYPA_017151, PHYPA_027011, PHYPA_015533, PHYPA_004679, PHYPA_020363, PHYPA_011848, PHYPA_023796, MFT2 -> Mixed, incl. Papain-like cysteine endopeptidase, and ADP/ATP carrier protein, eukaryotic type
PHYPA_026090, PHYPA_025293, PHYPA_024376, PHYPA_018881, PHYPA_019048, PHYPA_004939, PHYPA_000094, PHYPA_023165, PHYPA_023004, PHYPA_028362, PHYPA_017151, PHYPA_027011, PHYPA_015533, PHYPA_020363, PHYPA_011848, PHYPA_023796, MFT2 -> Mixed, incl. Papain-like cysteine endopeptidase, and ADP/ATP carrier protein, eukaryotic type
PHYPA_026090, PHYPA_025293, PHYPA_024376, PHYPA_004939, PHYPA_023165, PHYPA_023004, PHYPA_028362, PHYPA_017151, PHYPA_027011, PHYPA_015533, PHYPA_011848, PHYPA_023796 -> Papain-like cysteine endopeptidase, and YggU-like superfamily
PHYPA_024376, PHYPA_023004, PHYPA_017151, PHYPA_011848, PHYPA_023796 -> Papain-like cysteine endopeptidase
PHYPA_026523, PHYPA_021531, PHYPA_011141, PHYPA_003411, PHYPA_001696 -> Mixed, incl. Mak16 protein, and Nucleolar protein,Nop52
PHYPA_028959, PHYPA_025013, PHYPA_019581, PHYPA_019682, PHYPA_018409, PHYPA_011639, PHYPA_008796, PHYPA_002305, PHYPA_013558, PHYPA_018222, PHYPA_007892, PHYPA_004592 -> Mixed, incl. Asparaginyl endopeptidase, and Phytepsin
PHYPA_025013, PHYPA_018409, PHYPA_011639, PHYPA_002305, PHYPA_018222, PHYPA_004592 -> Asparaginyl endopeptidase, and Peptidase C1A, propeptide
PHYPA_031094, PHYPA_028694, PHYPA_028929, PHYPA_027434, PHYPA_022693, PHYPA_023398, PHYPA_021793, PHYPA_021870, PHYPA_022081, PHYPA_020855, PHYPA_019318, PHYPA_019777, PHYPA_017993, PHYPA_018516, PHYPA_019001, PHYPA_017053, PHYPA_017349, PHYPA_013615, PHYPA_012954, PHYPA_011050, PHYPA_011408, PHYPA_010735, PHYPA_009254, PHYPA_007371, PHYPA_005961, PHYPA_004265, PHYPA_004305, PHYPA_004576, PHYPA_005083, PHYPA_002248, PHYPA_003029, PHYPA_000059, PHYPA_000658, PHYPA_013436, PHYPA_001104, PHYPA_030098, PHYPA_024263 -> Serine carboxypeptidase, and Xylanase inhibitor, C-terminal
PHYPA_031094, PHYPA_028694, PHYPA_028929, PHYPA_027434, PHYPA_022693, PHYPA_023398, PHYPA_021793, PHYPA_021870, PHYPA_022081, PHYPA_020855, PHYPA_019318, PHYPA_019777, PHYPA_017993, PHYPA_017053, PHYPA_013615, PHYPA_012954, PHYPA_011050, PHYPA_011408, PHYPA_009254, PHYPA_007371, PHYPA_005961, PHYPA_004265, PHYPA_004305, PHYPA_005083, PHYPA_002248, PHYPA_000059, PHYPA_013436, PHYPA_001104, PHYPA_030098 -> Serine carboxypeptidase, and Xylanase inhibitor N-terminal
PHYPA_031094, PHYPA_028694, PHYPA_028929, PHYPA_027434, PHYPA_022693, PHYPA_023398, PHYPA_021793, PHYPA_021870, PHYPA_019318, PHYPA_019777, PHYPA_017053, PHYPA_013615, PHYPA_012954, PHYPA_011050, PHYPA_011408, PHYPA_009254, PHYPA_005961, PHYPA_004265, PHYPA_004305, PHYPA_005083, PHYPA_013436, PHYPA_001104, PHYPA_030098 -> Serine carboxypeptidase, and Pepsin-like domain, plant
PHYPA_031094, PHYPA_028694, PHYPA_027434, PHYPA_022693, PHYPA_021870, PHYPA_019318, PHYPA_019777, PHYPA_013615, PHYPA_011408, PHYPA_009254, PHYPA_005961, PHYPA_004265, PHYPA_004305, PHYPA_005083, PHYPA_013436, PHYPA_001104, PHYPA_030098 -> Serine carboxypeptidase, and Pepsin-like domain, plant
PHYPA_031094, PHYPA_028694, PHYPA_022693, PHYPA_011408, PHYPA_009254, PHYPA_005961, PHYPA_004265, PHYPA_004305, PHYPA_005083, PHYPA_001104, PHYPA_030098 -> Serine carboxypeptidase, and Pepsin-like domain, plant
PHYPA_031094, PHYPA_011408, PHYPA_009254, PHYPA_005083, PHYPA_001104 -> Serine carboxypeptidase, and Pepsin-like domain, plant
PHYPA_018516, PHYPA_019001, PHYPA_017349, PHYPA_004576, PHYPA_003029, PHYPA_024263 -> Pepsin-like domain, plant, and Neurolysin/Thimet oligopeptidase, N-terminal
PHYPA_014681, PHYPA_010746, PHYPA_006641, PHYPA_005370, PHYPA_000276 -> Eukaryotic aspartyl protease, and Lignin metabolic process
PHYPA_030898, PHYPA_026806, PHYPA_025927, PHYPA_022986, PHYPA_023182, PHYPA_020873, PHYPA_016327, PHYPA_016328, PHYPA_015159, PHYPA_013769, PHYPA_014071, PHYPA_010408, PHYPA_008866, PHYPA_006437, PHYPA_003017, PHYPA_000704, PHYPA_003021, PHYPA_007689, PHYPA_000697 -> Protein kinase CK2 complex, and Lysine-acetylated histone binding
